# Protein biosynthesis > ribosome biogenesis > large ribosomal subunit (LSU) > LSU proteome > component RPL12

Organism: Beta vulgaris
Source: MapMan bin assignment (PLAZA 5.0)

Genes assigned to this bin (2):
- EL10Ac7g16553
- EL10Ac9g22522

Identifier: 17.1.2.1.12
Parent bin: Protein biosynthesis > ribosome biogenesis > large ribosomal subunit (LSU) > LSU proteome
